Phagosome - Castanea sativa (European chestnut)
KEGG pathway csaa04145
Organism: Castanea sativa (European chestnut) (Eukaryotes > Plants > Eudicots > Beech family)
Genes are placed on KEGG's reference pathway by orthology. The organism may not use every step.
Only part of this genome's gene assignments is listed here.
Class: Cellular Processes > Transport and catabolism

Interactions and regulation (reference wiring, genes placed by orthology)
Key: -> activation, -| inhibition, => induced expression, =| repressed expression, --- binding, -+- dissociation, ..> indirect effect, -/- lost interaction, ... state change.
142633612 [RAB5A]/142640974 [RAB5A] --- 142629801 [PIK3C3]

Genes
142629801: phosphatidylinositol 3-kinase [K00914; EC 2.7.1.137]
142608065: cathepsin B-like protease 3 [K01363; EC 3.4.22.1]
142619043: dynamin-2A-like isoform X1 [K01528; EC 3.6.5.5]
142620123: dynamin-2A [K01528; EC 3.6.5.5]
142619670: V-type H+-transporting ATPase subunit H [K02144]
142634302: V-type H+-transporting ATPase subunit A [K02145; EC 7.1.2.2]
142615701: V-type H+-transporting ATPase subunit d [K02146]
142642723: V-type H+-transporting ATPase subunit B [K02147]
142621713: V-type H+-transporting ATPase subunit C [K02148]
142640449: V-type H+-transporting ATPase subunit D [K02149]
142611343: V-type proton ATPase subunit E2 [K02150]
142628107: V-type H+-transporting ATPase subunit F [K02151]
142609625: V-type proton ATPase subunit G1-like isoform X1 [K02152]
142641960: V-type proton ATPase subunit G3-like [K02152]
142637983: V-type H+-transporting ATPase subunit e [K02153]
142607433: V-type proton ATPase subunit a1 [K02154]
142619933: V-type proton ATPase 16 kDa proteolipid subunit-like [K02155]
142621543: V-type proton ATPase 16 kDa proteolipid subunit [K02155]
142624451: V-type proton ATPase 16 kDa proteolipid subunit-like [K02155]
142622233: rac-like GTP-binding protein 5 [K04392]
142631884: protein transport protein Sec61 subunit gamma-like [K07342]
142612193: tubulin alpha chain-like isoform X1 [K07374]
142633612: ras-related protein RHN1-like isoform X1 [K07887]
142640974: ras-related protein RABF1 [K07887]
142606977: calreticulin-3-like [K08057]
142613041: phosphoinositide-3-kinase, regulatory subunit 4 [K08333; EC 2.7.11.1]
142615869: beclin [K08334]
142633476: ubiquitin-like protein ATG12 [K08336]
142633392: ubiquitin-like modifier-activating enzyme atg7 isoform X1 [K08337]
142617923: autophagy-related protein 5 [K08339]
142612586: autophagy-related protein 8i-like [K08341]
142613147: autophagy-related protein 8f [K08341]
142617160: autophagy-related protein 8f-like [K08341]
142623888: autophagy-related protein 8i-like [K08341]
142637077: autophagy-related protein 8C-like [K08341]
142640643: autophagy-related protein 8C-like [K08341]
142641540: autophagy-related protein 8C-like isoform X1 [K08341]
142636328: cysteine protease ATG4-like [K08342; EC 3.4.22.-]
142617858: autophagy-related protein 3 [K08343]
142625688: autophagy-related protein 3-like [K08343]
142609381: syntaxin 18 [K08492]
142608115: vesicle-associated membrane protein 714 [K08515]
142623299: vesicle-associated membrane protein 724-like [K08515]
142621335: 25.3 kDa vesicle transport protein SEC22-1 [K08517]
142642176: 25.3 kDa vesicle transport protein SEC22-1-like [K08517]
142609731: uncharacterized protein LOC142609731 [K10418]
142629686: dynein light chain 1, cytoplasmic [K10418]
142632187: autophagy-related protein 16-1 [K17890]
142619256: vacuolar protein sorting-associated protein 9A-like [K20131]
142625645: vacuolar protein sorting-associated protein 11 [K20179]
142607461: vacuolar protein sorting-associated protein 16 [K20180]
142641303: vacuolar protein sorting-associated protein 18 [K20181]
142640777: vacuolar protein sorting-associated protein 33A [K20182]
142623985: Vam6/Vps39-like protein vacuolar protein sorting-associated protein 39 [K20183]
142607530: vacuolar protein sorting-associated protein 41 [K20184]
142606987: vacuolar fusion protein MON1 [K20195]
142624426: UV radiation resistance-associated gene protein [K21249]
142623264: voltage-gated hydrogen channel 1 [K22644]
142629640: vacuolar fusion protein CCZ1, animal type [K27045]
